One subsystem of EMBL GEMs Acidihalobacter prosperus DSM 5130, a genome-scale metabolic model of Acidihalobacter prosperus DSM 5130: 11 reactions and 12 genes.
The model file names no subsystems; reactions are grouped by the subsystem or pathway that their identifiers have in BiGG, VMH, KEGG or MetaCyc, so a group may be only a fragment of its pathway.

reaction | equation | compartment | EC | gene rule | PMID
Allantoate amidinohydrolase  reversible | Allantoate + H2O <=> (-)-Ureidoglycolate + Urea | cytosol | 3.5.3.4 | - | -
Phosphoribosylpyrophosphate synthetase | ATP + Alpha-D-Ribose 5-phosphate <=> AMP + H+ + 5-Phospho-alpha-D-ribose 1-diphosphate | cytosol | 2.7.6.1 | WP_038091763.1 | -
ATP phosphoribosyltransferase | ATP + 5-Phospho-alpha-D-ribose 1-diphosphate => Diphosphate + 1-(5-Phosphoribosyl)-ATP | cytosol | 2.4.2.17 | WP_038089000.1 | -
Phosphoribosyl-ATP pyrophosphatase | H2O + 1-(5-Phosphoribosyl)-ATP => H+ + Diphosphate + 1-(5-Phosphoribosyl)-AMP | cytosol | 3.6.1.31 | WP_038090147.1 | -
Phosphoribosyl-AMP cyclohydrolase | H2O + 1-(5-Phosphoribosyl)-AMP => 1-(5-Phosphoribosyl)-5-[(5-phosphoribosylamino)methylideneamino]imidazole-4-carboxamide | cytosol | 3.5.4.19 | WP_038090150.1 | -
1-(5-phosphoribosyl)-5-[(5-phosphoribosylamino)methylideneamino)imidazole-4-carboxamide isomerase | 1-(5-Phosphoribosyl)-5-[(5-phosphoribosylamino)methylideneamino]imidazole-4-carboxamide <=> 5-[(5-phospho-1-deoxyribulos-1-ylamino)methylideneamino]-1-(5-phosphoribosyl)imidazole-4-carboxamide | cytosol | 5.3.1.16 | WP_038090153.1 | -
Imidazole-glycerol-3-phosphate synthase | L-Glutamine + 5-[(5-phospho-1-deoxyribulos-1-ylamino)methylideneamino]-1-(5-phosphoribosyl)imidazole-4-carboxamide => 5-Amino-1-(5-Phospho-D-ribosyl)imidazole-4-carboxamide + D-erythro-1-(Imidazol-4-yl)glycerol 3-phosphate + L-Glutamate + H+ | cytosol | 4.1.3.- | WP_038090155.1 and WP_065089708.1 | -
Imidazoleglycerol-phosphate dehydratase | D-erythro-1-(Imidazol-4-yl)glycerol 3-phosphate => H2O + 3-(Imidazol-4-yl)-2-oxopropyl phosphate | cytosol | 4.2.1.19 | WP_038090307.1 | -
Histidinol-phosphate transaminase | L-Glutamate + 3-(Imidazol-4-yl)-2-oxopropyl phosphate => 2-Oxoglutarate + L-Histidinol phosphate | cytosol | 2.6.1.9 | WP_038092993.1 | -
Histidinol-phosphatase | H2O + L-Histidinol phosphate => L-Histidinol + Phosphate | cytosol | 3.1.3.15 | WP_038088119.1 or WP_038088554.1 | -
Histidinol dehydrogenase | H2O + L-Histidinol + 2 NAD+ => 3 H+ + L-Histidine + 2 NADH | cytosol | 1.1.1.23 | WP_038088994.1 | -

Subsystem: Histidine metabolism